Organism: Fusarium gaditjirri. Proteins placed by automatic annotation (unreviewed entries).

Sub-pathway: (R)-lactate from methylglyoxal
Step 2 of 2: hydroxyacylglutathione hydrolase (EC 3.1.2.6). Genes: FGADI_336 (A0A8H4TNN2)
  an S-(2-hydroxyacyl)glutathione + H2O = a 2-hydroxy carboxylate + glutathione + H(+) [RHEA:21864]

Not placed at a step:
Other members. Genes: FGADI_11929 (A0A8H4STJ2)

Pathway: methylglyoxal degradation (secondary metabolite metabolism) in Fusarium gaditjirri.
